Organism: Eucalyptus grandis
Source: MapMan bin assignment (PLAZA 5.0)

Genes assigned to this bin (2):
- LOC104421166 (nuclear pore complex protein NUP1)
- LOC104436917 (nuclear pore complex protein NUP1)

MapMan bin: Protein translocation > nucleus > nucleocytoplasmic transport > nuclear pore complex (NPC) > nuclear basket > nucleoporin (NUP1/NUP136)
Identifier: 23.5.1.1.5.3
Parent bin: Protein translocation > nucleus > nucleocytoplasmic transport > nuclear pore complex (NPC) > nuclear basket
